Galactose metabolism in Photorhabdus asymbiotica subsp. asymbiotica ATCC 43949

Class: Carbohydrate metabolism. Proteins placed by automatic annotation (unreviewed entries).

Member: galactokinase (EC 2.7.1.6). Genes: galK (PAU_00541, C7BJW7)
  alpha-D-galactose + ATP = alpha-D-galactose 1-phosphate + ADP + H(+) [RHEA:13553]
Member: UDP-glucose--hexose-1-phosphate uridylyltransferase (EC 2.7.7.12). Genes: galT (PAU_00540, C7BJW6)
  alpha-D-galactose 1-phosphate + UDP-alpha-D-glucose = alpha-D-glucose 1-phosphate + UDP-alpha-D-galactose [RHEA:13989]
Member: UDP-glucose 4-epimerase (EC 5.1.3.2). Genes: galE (PAU_04343, C7BSD2)
  UDP-alpha-D-glucose = UDP-alpha-D-galactose [RHEA:22168]
